Streptomycin biosynthesis - Blautia hydrogenotrophica
KEGG pathway bhv00521
Organism: Blautia hydrogenotrophica (Prokaryotes > Bacteria > Clostridia > Blautia)
Genes are placed on KEGG's reference pathway by orthology. The organism may not use every step.
Class: Metabolism > Biosynthesis of other secondary metabolites

Streptomycin is an aminocyclitol-aminoglycoside antibiotic produced by Streptomyces griseus. Streptomycin consists of aminocyclitol (streptidine), 6-deoxyhexose (streptose), and N-methyl-L-glucosamine moieties, which are formed by independent biosynthetic pathways. All of the moieties are derived from D-glucose. The streptidine moiety is synthesized via myo-inositol, which is then oxidized at C-1 and transaminated to give scyllo-inosamine. After phosphorylation, the compound is transamidinated by arginine. The same procedure is repeated at the C-3 position. The streptose moiety is made from D-glucose via a dTDP-glucose pathway. The exact biosynthetic route for the N-methyl-L-glucosamine moiety is unknown, though the biosynthetic gene cluster have been proposed.

## dTDP-L-Rha biosynthesis, Glc-1P => dTDP-L-Rha (module M00793, complete in this genome)
1. D-Glucose 1-phosphate => dTDP-glucose. dTTP + D-Glucose 1-phosphate <=> Diphosphate + dTDP-glucose (R02328, EC 2.7.7.24). Catalysed by glucose-1-phosphate thymidylyltransferase: rmlA (BLHYD_28310).
2. dTDP-glucose => dTDP-4-oxo-6-deoxy-D-glucose. dTDP-glucose <=> dTDP-4-oxo-6-deoxy-D-glucose + H2O (R06513, EC 4.2.1.46). Catalysed by dTDP-glucose 4,6-dehydratase: rffG (BLHYD_28320).
3. dTDP-4-oxo-6-deoxy-D-glucose <=> dTDP-4-dehydro-beta-L-rhamnose (R06514, EC 5.1.3.13). Catalysed by dTDP-4-dehydrorhamnose 3,5-epimerase: rmlC (BLHYD_28300).
4. dTDP-4-dehydro-beta-L-rhamnose => dTDP-L-rhamnose. dTDP-L-rhamnose + NADP+ <=> dTDP-4-dehydro-beta-L-rhamnose + NADPH + H+ (R02777, EC 1.1.1.133). Catalysed by dTDP-4-dehydrorhamnose reductase: strL (BLHYD_28230).

## Further reactions
D-Glucose 1-phosphate <=> D-Glucose 6-phosphate (R08639, EC 5.4.2.2). Catalysed by phosphoglucomutase: pgcA (BLHYD_08020).
D-Glucose => D-Glucose 6-phosphate. ATP + D-Glucose <=> ADP + D-Glucose 6-phosphate (R00299, EC 2.7.1.2). Catalysed by glucokinase: glkA (BLHYD_05280), glcK_1 (BLHYD_06680), glcK_2 (BLHYD_15090).

## Compounds on the reference map, across all species
D-Glucose; D-Glucose 6-phosphate; D-Glucose 1-phosphate; myo-Inositol; Streptomycin; dTDP-4-dehydro-beta-L-rhamnose; 2,4,6/3,5-Pentahydroxycyclohexanone; dTDP-glucose; Streptidine 6-phosphate; Streptomycin 6-phosphate; 1-Amino-1-deoxy-scyllo-inositol; Dihydrostreptomycin 6-phosphate; 1-Amino-1-deoxy-scyllo-inositol 4-phosphate; 1-Guanidino-1-deoxy-scyllo-inositol 4-phosphate; 1D-1-Guanidino-3-amino-1,3-dideoxy-scyllo-inositol; dTDP-L-rhamnose; dTDP-L-dihydrostreptose; 1D-myo-Inositol 3-phosphate; 1-Guanidino-1-deoxy-scyllo-inositol; 1D-1-Guanidino-1-deoxy-3-dehydro-scyllo-inositol; O-(1->4)-alpha-L-Dihydrostreptosyl-streptidine 6-phosphate; NDP-N-methyl-L-glucosamine; N1-Amidinostreptamine 6-phosphate; dTDP-4-oxo-6-deoxy-D-glucose

## Modules complete in this genome
dTDP-L-Rha biosynthesis, Glc-1P => dTDP-L-Rha (M00793)

## Related pathways
Polyketide sugar unit biosynthesis
